One subsystem of KBase model GCF_001078055.1, a genome-scale metabolic model of Rufibacter radiotolerans: 3 reactions and 1 gene.
The model file names no subsystems; reactions are grouped by the subsystem or pathway that their identifiers have in BiGG, VMH, KEGG or MetaCyc, so a group may be only a fragment of its pathway.

1. Geranylgeranyl-diphosphate:geranylgeranyl-diphosphate geranylgeranyltransferase, EC 2.5.1.32, 2.5.1.99
   2 Geranylgeranyl diphosphate -> PPi + H+ + Prephytoene diphosphate  (cytosol)
   Genes: TH63_RS10580
   KEGG R02065

2. prephytoene diphosphate:geranylgeranyl-diphosphate geranylgeranyltransferase, EC 2.5.1.32
   Prephytoene diphosphate -> PPi + H+ + 15-cis-Phytoene  (cytosol)
   Genes: TH63_RS10580
   KEGG R04218

3. prephytoene diphosphate:geranylgeranyl-diphosphate geranylgeranyltransferase, EC 2.5.1.32
   Prephytoene diphosphate -> PPi + H+ + Phytoene  (cytosol)
   Genes: TH63_RS10580
   KEGG R07270

Subsystem: Carotenoid biosynthesis